Organism: Labeo rohita. Proteins placed by automatic annotation (unreviewed entries).

Sub-pathway: orotate from (S)-dihydroorotate (quinone route)
Step 1 of 1: dihydroorotate dehydrogenase (quinone) (EC 1.3.5.2). Genes: ROHU_011740 (A0A498MA59)
  (S)-dihydroorotate + a quinone = orotate + a quinol [RHEA:30187]

Sub-pathway: UMP from orotate
Step 2 of 2: orotidine-5'-phosphate decarboxylase (EC 4.1.1.23). Genes: ROHU_035188 (A0A498L4G8)
  orotidine 5'-phosphate + H(+) = UMP + CO2 [RHEA:11596]
Step 2 of 2: orotidine-5'-phosphate decarboxylase (EC 4.1.1.23); orotate phosphoribosyltransferase (EC 2.4.2.10). Genes: ROHU_019575 (A0A498N4V9)
  orotidine 5'-phosphate + H(+) = UMP + CO2 [RHEA:11596]
  orotidine 5'-phosphate + diphosphate = orotate + 5-phospho-alpha-D-ribose 1-diphosphate [RHEA:10380]

Pathway: UMP biosynthesis via de novo pathway (pyrimidine metabolism) in Labeo rohita.
